A KEGG organism pathway
Organism: Yersinia rochesterensis (Prokaryotes > Bacteria > Enterobacteria > Yersinia)
Derived from the reference map by orthology, which does not show that the pathway is active here.

[Reactions]
* 5-Fluoromuconolactone => 2-Maleylacetate. 5-Fluoromuconolactone + H2O <=> 2-Maleylacetate + Hydrofluoric acid (R08120, EC 3.1.1.45). Catalysed by carboxymethylenebutenolidase: CH54_2834.
* 4-Fluoromuconolactone => 2-Maleylacetate. 4-Fluoromuconolactone + H2O <=> 2-Maleylacetate + Hydrofluoric acid (R08121, EC 3.1.1.45). Catalysed by carboxymethylenebutenolidase: CH54_2834.

Name of this pathway: Fluorobenzoate degradation - Yersinia rochesterensis
KEGG pathway ykr00364
Class: Metabolism > Xenobiotics biodegradation and metabolism
